Organism: Cristinia sonorae. Proteins placed by automatic annotation (unreviewed entries).

Member: gluconokinase (EC 2.7.1.12). Genes: BXZ70DRAFT_17950 (A0A8K0XUY1)
  D-gluconate + ATP = 6-phospho-D-gluconate + ADP + H(+) [RHEA:19433]

Pathway: D-gluconate degradation (carbohydrate acid metabolism) in Cristinia sonorae.
